A KEGG organism pathway
Organism: Caulobacter inopinatus (Prokaryotes > Bacteria > Alphaproteobacteria > Caulobacter)
The steps and any description are KEGG's general ones. This genome's genes are matched to them by orthology.
Only part of this genome's gene assignments is listed here.

[Genes]
glyA (ABOZ73_18330): glycine hydroxymethyltransferase [K00600; EC 2.1.2.1]

This pathway is Folate transport and metabolism - Caulobacter inopinatus.
KEGG pathway ciw04981
Class: Organismal Systems > Digestive system
